MapMan bin: Vesicle trafficking > post-Golgi trafficking > clathrin coated vesicle (CCV) machinery > AP-5 cargo adaptor complex > large subunit beta (AP5B)
Species: Dioscorea dumetorum
Database: MapMan bin assignment (PLAZA 5.0)
Identifier: 22.3.1.6.2
Parent bin: Vesicle trafficking > post-Golgi trafficking > clathrin coated vesicle (CCV) machinery > AP-5 cargo adaptor complex

Genes assigned to this bin (2):
- DDU002G0015
- DDU335G0012
